Protein biosynthesis > translation initiation > Pre-Initiation Complex (PIC) module > eIF2 Met-tRNA binding factor activity > regulatory factor (eIF5C)
Cucumis sativus, MapMan bin assignment (MapMan store resource 536)

Identifier: 17.3.1.2.3
Parent bin: Protein biosynthesis > translation initiation > Pre-Initiation Complex (PIC) module > eIF2 Met-tRNA binding factor activity

Genes assigned to this bin (1):
- csav3_2g010490
